Chromatin organisation > DNA methylation > RNA-directed DNA methylation (RdDM) pathway > siRNA-integrating factor (AGO)
Phyllostachys edulis, MapMan bin assignment (PLAZA 5.0)

Identifier: 12.5.1.13
Parent bin: Chromatin organisation > DNA methylation > RNA-directed DNA methylation (RdDM) pathway

Genes assigned to this bin (4):
PH02Gene12212 PH02Gene13178 PH02Gene34933 PH02Gene42660
